Tetrahydrofolate interconversion in Planococcus lenghuensis

Class: One-carbon metabolism. Proteins placed by automatic annotation (unreviewed entries).

Member: glycine hydroxymethyltransferase (EC 2.1.2.1). Genes: glyA (B0X71_15035, A0A1Q2L404)
  (6R)-5,10-methylene-5,6,7,8-tetrahydrofolate + glycine + H2O = (6S)-5,6,7,8-tetrahydrofolate + L-serine [RHEA:15481]
Member: formate--tetrahydrofolate ligase (EC 6.3.4.3). Genes: fhs (B0X71_01350, A0A1Q2L4F1)
  (6S)-5,6,7,8-tetrahydrofolate + formate + ATP = (6R)-10-formyltetrahydrofolate + ADP + phosphate [RHEA:20221]
Member: methenyltetrahydrofolate cyclohydrolase (EC 3.5.4.9); methylenetetrahydrofolate dehydrogenase (NADP(+)) (EC 1.5.1.5). Genes: folD (B0X71_07905, A0A1Q2KXZ9)
  (6R)-5,10-methenyltetrahydrofolate + H2O = (6R)-10-formyltetrahydrofolate + H(+) [RHEA:23700]
  (6R)-5,10-methylene-5,6,7,8-tetrahydrofolate + NADP(+) = (6R)-5,10-methenyltetrahydrofolate + NADPH [RHEA:22812]
Other members. Genes: B0X71_20015 (A0A1Q2L4R6)
